Organism: Homo sapiens
Evidence: text mining, prediction, high-throughput screens or automatic expansion of pathway diagrams; not curated as such by hand

Text-mined or predicted regulation:
- ATF2 (Cyclic AMP-dependent transcription factor ATF-2) induces transcription of [this gene product] [ExTRI; PMID 20116378]
- FOSL1 (Fos-related antigen 1) represses transcription of [this gene product] [GEREDB; PMID 20472895]
- Transcription factors without a cited paper, each regulates transcription of [this gene product]: CTCF, E2F4, TFAP2C, ZNF263 [PAZAR, DoRothEA confidence D]; ETS1 [RegNetwork, TRED, DoRothEA confidence D]; ETS2 [ARACNe-GTEx, RegNetwork, TRED, DoRothEA confidence D]; MNT [ReMap, DoRothEA confidence D]

Target: THBD
Identifier: P07204
Protein name: Thrombomodulin